Fatty acid biosynthesis in Aspergillus caelatus

Class: Lipid metabolism. Proteins placed by automatic annotation (unreviewed entries).

Member: very-long-chain (3R)-3-hydroxyacyl-CoA dehydratase (EC 4.2.1.134). Genes: BDV27DRAFT_83976 (A0A5N6ZIY2), BDV27DRAFT_165339 (A0A5N7AI90)
  a very-long-chain (3R)-3-hydroxyacyl-CoA = a very-long-chain (2E)-enoyl-CoA + H2O [RHEA:45812]
Member: very-long-chain 3-oxoacyl-CoA reductase (EC 1.1.1.330). Genes: BDV27DRAFT_146311 (A0A5N7A068)
  a very-long-chain (3R)-3-hydroxyacyl-CoA + NADP(+) = a very-long-chain 3-oxoacyl-CoA + NADPH + H(+) [RHEA:48680]
